Psychrobacter_glaciei_S31_bc26__testmultiplegenomes_RAST_fbamodel_SEED_model (TheMEMOLab/SalmonMicrobialGenomeAtlas_SMGA): Glutathione metabolism
Organism: Psychrobacter glaciei
6 reactions and 8 genes.
The model file names no subsystems; reactions are grouped by the subsystem or pathway that their identifiers have in BiGG, VMH, KEGG or MetaCyc, so a group may be only a fragment of its pathway.

1. gamma-L-Glutamyl-L-cysteine:glycine ligase (ADP-forming), EC 6.3.2.3
   ATP + Glycine + gamma-Glutamylcysteine => ADP + Phosphate + GSH + H+  (cytosol_0)
   Genes: Psychrobacter_glaciei_S31_bc26__testmultiplegenomes.RAST.CDS.362

2. Glutathione:hydrogen-peroxide oxidoreductase, EC 1.11.1.9
   H2O2 + 2 GSH => 2 H2O + Oxidized glutathione  (cytosol_0)
   Genes: Psychrobacter_glaciei_S31_bc26__testmultiplegenomes.RAST.CDS.1800

3. glutathione:NADP+ oxidoreductase, EC 1.6.4.2, 1.8.1.7
   NADP + 2 GSH <=> NADPH + H+ + Oxidized glutathione  (cytosol_0)
   Genes: Psychrobacter_glaciei_S31_bc26__testmultiplegenomes.RAST.CDS.430

4. glutathione gamma glutamylaminopeptidase, EC 2.3.2.2, 3.4.19.13
   H2O + GSH <=> L-Glutamate + Cys-Gly  (cytosol_0)
   Genes: Psychrobacter_glaciei_S31_bc26__testmultiplegenomes.RAST.CDS.1453

5. L-Glutamate:L-cysteine gamma-ligase (ADP-forming), EC 6.3.2.2
   ATP + L-Glutamate + L-Cysteine => ADP + Phosphate + H+ + gamma-Glutamylcysteine  (cytosol_0)
   Genes: Psychrobacter_glaciei_S31_bc26__testmultiplegenomes.RAST.CDS.2680

6. L cysteinylglycine dipeptidase, EC 3.4.11.1, 3.4.11.2, 3.4.11.23
   H2O + Cys-Gly <=> Glycine + L-Cysteine  (cytosol_0)
   Genes: Psychrobacter_glaciei_S31_bc26__testmultiplegenomes.RAST.CDS.2182 or Psychrobacter_glaciei_S31_bc26__testmultiplegenomes.RAST.CDS.1571 or Psychrobacter_glaciei_S31_bc26__testmultiplegenomes.RAST.CDS.2668